OGLUM11G07800 targets (part 8 of 8)
Oryza glumaepatula, PlantRegMap

Method: promoter scan with the factor's binding motif, no further support

Genes with the motif in their promoter, continued:
OGLUM06G27500, OGLUM11G06060, OGLUM08G18420, OGLUM09G06880, OGLUM01G13280, OGLUM11G06150, OGLUM02G17450, OGLUM04G06090, OGLUM11G09420, OGLUM07G03250, OGLUM03G24480, OGLUM12G15660, OGLUM03G35220, OGLUM06G01650, OGLUM10G17250, OGLUM02G35680, OGLUM04G15370, OGLUM10G06410, OGLUM03G14400, EPlOGLuG00000002369, OGLUM11G11430, OGLUM07G07510, OGLUM03G33690, OGLUM02G07590, OGLUM01G04070,
OGLUM11G20250, OGLUM09G00810, OGLUM01G29570, OGLUM04G26070, OGLUM11G02950, OGLUM06G04960, OGLUM03G32270, OGLUM01G39390, OGLUM01G44330, OGLUM03G01510, OGLUM07G15360, OGLUM04G25080, OGLUM02G01610, OGLUM05G00290, OGLUM03G36780, OGLUM06G09900, OGLUM08G17270, OGLUM07G10050, OGLUM12G00110, OGLUM10G10770, OGLUM12G11210, OGLUM10G19680, OGLUM08G01880, OGLUM02G22130, OGLUM08G05380,
OGLUM05G27150, OGLUM09G00770, OGLUM11G04760, OGLUM01G44890, OGLUM01G40100, OGLUM09G13720, OGLUM04G16820, OGLUM01G04270, OGLUM08G03510, OGLUM01G41190, OGLUM08G04700, OGLUM09G02450, OGLUM08G13470, OGLUM12G19280, OGLUM09G19540, OGLUM05G11860, OGLUM09G17250, OGLUM01G01250, OGLUM03G13400, OGLUM10G07680, OGLUM03G01690, OGLUM07G04360, OGLUM07G04130, OGLUM05G25090, OGLUM03G25530,
OGLUM07G13570, EPlOGLuG00000000651, OGLUM04G00470, OGLUM03G36540, OGLUM03G13770, OGLUM10G02980, OGLUM04G07690, OGLUM03G36580, OGLUM10G10130, OGLUM06G26420, OGLUM07G03240, OGLUM09G19550, OGLUM09G11490, OGLUM10G19800, OGLUM10G07510, OGLUM12G17110, OGLUM11G18980, OGLUM06G21570, OGLUM04G16100, OGLUM06G18560, OGLUM05G22840, OGLUM06G26540, OGLUM01G43110, OGLUM11G01780, OGLUM04G09690,
OGLUM01G00110, OGLUM04G29220, OGLUM10G18510, OGLUM03G40940, OGLUM07G26530, OGLUM01G42050, OGLUM10G12180, OGLUM12G15350, OGLUM01G19960, OGLUM02G25710, OGLUM09G19490, OGLUM12G08390, OGLUM12G18550, OGLUM04G27810, OGLUM08G21680, OGLUM03G20650, OGLUM07G18110, OGLUM05G10020, OGLUM08G02590, OGLUM02G30310, OGLUM01G48480, OGLUM07G05270, OGLUM01G07090, OGLUM03G19220, OGLUM10G18260,
OGLUM08G09050, OGLUM08G12530, OGLUM04G06830, OGLUM03G10800, OGLUM08G23660, OGLUM09G03770, OGLUM09G06260, OGLUM01G20040, OGLUM10G15750, OGLUM01G45410, OGLUM10G00720, OGLUM11G23050, OGLUM04G17610, OGLUM10G19390, OGLUM04G15870, OGLUM01G01300, OGLUM12G15820, OGLUM06G23180, OGLUM12G01470, OGLUM06G27560, OGLUM07G10120, OGLUM01G38300, OGLUM03G04460, OGLUM06G04280, OGLUM03G29120,
OGLUM05G08190, OGLUM03G22010, OGLUM07G17190, OGLUM11G10780, OGLUM07G23050, OGLUM01G24300, OGLUM10G08020, OGLUM04G26810, OGLUM02G30710, OGLUM05G05220, OGLUM09G03760, OGLUM03G36560, OGLUM05G03970, OGLUM04G20600, OGLUM10G15310, OGLUM02G18110, OGLUM04G08380, OGLUM02G05300, OGLUM11G02190, OGLUM07G06340, OGLUM08G13010, OGLUM03G38690, OGLUM03G19730, OGLUM04G29540, OGLUM02G27680,
OGLUM07G20160, OGLUM12G15000, OGLUM02G31310, OGLUM03G30750, OGLUM04G01310, OGLUM09G21020, OGLUM09G17360, OGLUM02G36110, OGLUM06G15240, OGLUM02G05830, OGLUM03G13080, OGLUM01G41400, OGLUM03G28620, OGLUM06G16590, OGLUM04G01020, OGLUM09G17410, OGLUM08G08660, OGLUM02G06920, OGLUM02G36580, OGLUM07G25960, OGLUM09G01860, OGLUM01G18740, OGLUM05G16220, OGLUM02G18340, OGLUM11G09520,
OGLUM03G11670, OGLUM09G05150, OGLUM01G41450, OGLUM02G11480, OGLUM02G12450, OGLUM02G38690, OGLUM03G08030, OGLUM11G22760, OGLUM02G27720, OGLUM11G20130, OGLUM03G30190, OGLUM10G02750, OGLUM05G20940, OGLUM11G13200, OGLUM04G21780, OGLUM04G00090, OGLUM11G20980, OGLUM03G05780, OGLUM06G01380, OGLUM06G13170, OGLUM05G10800, OGLUM01G38480, OGLUM11G00720, OGLUM08G05760, OGLUM12G17740,
OGLUM03G40970, OGLUM04G10710, OGLUM09G16090, OGLUM06G06470, OGLUM08G02480, OGLUM01G06910, OGLUM06G05980, OGLUM02G19140, OGLUM11G05330, OGLUM01G43490, OGLUM02G06040, OGLUM01G24200, OGLUM10G05650, OGLUM01G42320, OGLUM07G19590, OGLUM12G09810, OGLUM04G24450, OGLUM08G16890, OGLUM08G16130, OGLUM05G03630, OGLUM08G18290, OGLUM12G12880, OGLUM07G05600, OGLUM12G18390, OGLUM09G15440,
OGLUM09G07920, OGLUM07G25190, OGLUM09G14620, OGLUM02G09050, OGLUM02G38870, OGLUM02G09460, OGLUM03G17370, OGLUM07G18090, OGLUM01G33600, OGLUM12G14500, OGLUM10G04090, OGLUM06G28260, OGLUM06G29100, OGLUM07G05440, OGLUM06G17480, OGLUM01G39720, OGLUM03G40920, OGLUM10G15970, OGLUM06G26090, OGLUM07G21380, OGLUM03G13940, OGLUM07G19980, OGLUM01G13530, OGLUM08G09790, OGLUM01G16540,
OGLUM09G04130, OGLUM06G00020, OGLUM10G14080, OGLUM04G05590, OGLUM07G25780, OGLUM07G22130, OGLUM04G02240, OGLUM02G35890, OGLUM03G02020, OGLUM12G12420, OGLUM07G20440, OGLUM03G05960, EPlOGLuG00000002305, OGLUM07G03540, OGLUM09G05770, OGLUM05G23670, OGLUM08G02640, OGLUM01G09640, OGLUM07G09210, OGLUM01G40110, OGLUM09G02190, EPlOGLuG00000000267, OGLUM12G09160, OGLUM04G10370, OGLUM07G06830,
OGLUM08G19420, OGLUM07G06440, OGLUM11G00590, OGLUM06G29420, OGLUM04G13320, OGLUM06G15620, OGLUM10G14520, OGLUM02G25880, OGLUM02G20680, OGLUM07G04750, OGLUM07G15070, OGLUM01G42120, OGLUM08G01640, OGLUM09G14280, OGLUM11G20700, OGLUM03G08480, OGLUM10G16100, OGLUM02G37380, OGLUM04G09220, OGLUM02G15570, OGLUM06G26980, OGLUM04G28230, OGLUM09G06100, OGLUM02G05230, OGLUM08G01230,
OGLUM02G10690, OGLUM04G27480, OGLUM12G00810, OGLUM01G42810, OGLUM08G11700, OGLUM08G23150, OGLUM07G13000, OGLUM06G14870, OGLUM05G21880, EPlOGLuG00000003469, OGLUM06G17970, OGLUM01G45680, OGLUM08G00120, OGLUM04G23950, EPlOGLuG00000002679, OGLUM04G06320, OGLUM03G13370, OGLUM05G11900, OGLUM01G33300, OGLUM05G25500, OGLUM05G15720, OGLUM01G04380, OGLUM01G43220, OGLUM10G15950, OGLUM10G09030,
OGLUM06G07960, OGLUM06G24640, OGLUM02G05740, OGLUM05G08900, OGLUM10G08360, OGLUM05G16350, OGLUM12G16410, OGLUM02G14480, OGLUM06G08490, OGLUM05G06370, OGLUM01G43400, OGLUM01G25960, OGLUM02G05440, OGLUM03G17230, OGLUM03G31710, OGLUM06G04820, OGLUM09G10950, OGLUM11G14490, OGLUM07G08600, OGLUM10G07900, OGLUM03G21020, OGLUM01G06100, OGLUM11G20800, OGLUM04G10700, OGLUM01G05770,
OGLUM03G33120, OGLUM05G22600, OGLUM04G11630, OGLUM08G00760, OGLUM04G27170, OGLUM01G36860, OGLUM11G00450, OGLUM05G03270, OGLUM03G20010, OGLUM05G17240, OGLUM01G28460, OGLUM03G30030, OGLUM02G03560, OGLUM05G15430, OGLUM04G19340, OGLUM01G23440, OGLUM07G05210, OGLUM07G14830, OGLUM12G13350, OGLUM01G04750, OGLUM10G09630, OGLUM07G14220, OGLUM03G05680, OGLUM02G07970, OGLUM11G14420,
OGLUM04G24910, OGLUM04G12870, OGLUM03G33960, OGLUM04G12350, OGLUM02G11640, OGLUM11G12950, OGLUM10G07980, OGLUM08G03050, OGLUM01G35700, OGLUM01G47950, OGLUM07G02180, OGLUM07G05760, OGLUM04G29760, OGLUM04G00930, OGLUM11G17560, OGLUM01G03720, OGLUM04G13780, OGLUM06G02390, OGLUM01G16470, OGLUM12G19070, OGLUM03G01720, OGLUM07G18930, OGLUM04G10920, OGLUM08G21950, OGLUM04G25280,
OGLUM01G38200, OGLUM05G14240, OGLUM03G36980, OGLUM07G04420, OGLUM09G03500, OGLUM05G10100, OGLUM06G19290, OGLUM03G19990, OGLUM12G00320, OGLUM03G03560, OGLUM05G04700, OGLUM04G27620, OGLUM02G31920, OGLUM07G04950, OGLUM03G11580, OGLUM02G36590, OGLUM02G01170, OGLUM04G11160, OGLUM12G11390, OGLUM03G37110, OGLUM07G18130, OGLUM01G23160, OGLUM09G06590, OGLUM01G34580, OGLUM12G08920,
OGLUM06G19320, OGLUM01G38750, OGLUM05G07720, OGLUM02G26280, OGLUM04G14410, OGLUM02G02770, OGLUM06G12770, OGLUM01G43820, OGLUM08G19500, OGLUM03G11520, OGLUM02G04880, OGLUM12G03550, OGLUM06G04220, OGLUM02G35970, OGLUM03G30520, OGLUM03G34590, OGLUM05G02580, OGLUM09G06600, OGLUM01G35460, OGLUM08G09540, OGLUM12G21840, OGLUM03G26520, OGLUM01G22580, OGLUM05G04840, OGLUM05G06430,
OGLUM03G06270, OGLUM03G38890, OGLUM01G44580, OGLUM08G03290, OGLUM05G16480, OGLUM07G14670, OGLUM01G29730, EPlOGLuG00000003298, OGLUM06G21500, OGLUM04G20890, OGLUM04G19330, OGLUM07G02830, OGLUM04G15740, OGLUM07G22340, OGLUM04G14470, OGLUM01G19230, OGLUM06G21410, OGLUM02G00950, OGLUM03G19740, OGLUM05G08640, OGLUM07G20770, OGLUM04G07140, OGLUM09G09910, OGLUM01G34820, OGLUM06G03870,
OGLUM06G11030, OGLUM07G06760, OGLUM06G13940, OGLUM01G43390, OGLUM05G05150, OGLUM01G11610, OGLUM07G26140, OGLUM01G08560, OGLUM11G00430, OGLUM11G17260, OGLUM01G17810, OGLUM04G23290, OGLUM01G47680, OGLUM08G01210, OGLUM11G06380, OGLUM09G16010, OGLUM12G07540, OGLUM07G01340, OGLUM06G08160, OGLUM08G21920, OGLUM01G22160, OGLUM05G17810, OGLUM03G36280, OGLUM12G20130, OGLUM08G08090,
OGLUM09G01740, OGLUM09G03990, OGLUM01G15020, OGLUM02G29500, OGLUM06G13140, OGLUM01G29440, OGLUM09G10470, OGLUM01G00910, OGLUM05G00370, OGLUM09G21170, OGLUM04G17990, OGLUM11G18110, OGLUM08G23050, OGLUM05G19750, OGLUM02G00920, OGLUM06G27840, OGLUM05G16340, OGLUM06G10510, OGLUM05G24390, OGLUM05G20710, OGLUM04G00980, OGLUM03G40310, OGLUM06G16130, OGLUM05G02370, OGLUM01G06790,
OGLUM10G17870, OGLUM06G17330, OGLUM01G11970, OGLUM11G14250, OGLUM01G45800, OGLUM11G13120, OGLUM10G19690, OGLUM05G06700, OGLUM12G17600, OGLUM03G07620, OGLUM01G02460, OGLUM08G14250, OGLUM08G06630, OGLUM02G32520, OGLUM11G21390, OGLUM04G29480, OGLUM09G07310, OGLUM07G15870, OGLUM08G19760, OGLUM08G09600, OGLUM04G00490, OGLUM04G23920, OGLUM05G28390, OGLUM06G24180, OGLUM01G13990,
OGLUM08G15930, EPlOGLuG00000000274, OGLUM11G05050, OGLUM03G18440, OGLUM09G09010, OGLUM01G39790, OGLUM02G27730, OGLUM03G08130, OGLUM12G04050, OGLUM07G24950, OGLUM07G15970, OGLUM08G10530, OGLUM01G21740, OGLUM01G01690, OGLUM08G03430, OGLUM05G20540, OGLUM01G01370, OGLUM10G17650, OGLUM06G07410, OGLUM09G19200, OGLUM05G06610, OGLUM10G09640, OGLUM10G14550, OGLUM02G10280, OGLUM01G35620,
OGLUM06G14700, OGLUM12G12850, OGLUM10G04560, OGLUM02G19220, OGLUM10G04100, OGLUM05G01240, OGLUM04G01890, OGLUM10G13060, OGLUM03G08550, OGLUM05G12930, OGLUM03G18450, OGLUM01G24060, OGLUM01G41100, OGLUM08G18210, OGLUM01G22860, OGLUM06G00670, OGLUM03G28170, OGLUM11G20830, OGLUM08G16440, OGLUM04G26050, OGLUM06G03880, OGLUM11G14540, OGLUM03G02160, OGLUM09G03080, OGLUM09G08300,
OGLUM02G34250, OGLUM04G08310, OGLUM09G06930, OGLUM03G11450, OGLUM06G21330, OGLUM08G17370, OGLUM03G26350, OGLUM06G26970, OGLUM06G28780, OGLUM01G46980, OGLUM02G24070, OGLUM07G20650, OGLUM03G13780, OGLUM02G21450, OGLUM05G00880, OGLUM01G12750, OGLUM01G24230, OGLUM08G01390, OGLUM07G26160, OGLUM03G05670, OGLUM01G32030, OGLUM01G00650, OGLUM06G02730, OGLUM06G05750, OGLUM05G24860,
OGLUM03G33540, OGLUM11G17050, OGLUM05G11050, OGLUM01G30390, OGLUM03G19980, OGLUM07G03030, OGLUM04G16440, OGLUM02G02340, OGLUM01G12520, OGLUM10G13000, OGLUM09G08560, OGLUM03G24990, OGLUM01G36110, OGLUM02G25890, OGLUM04G15130, OGLUM05G09130, OGLUM01G25610, OGLUM05G01570, OGLUM09G10760, OGLUM11G12780, OGLUM01G48070, OGLUM08G04410, OGLUM02G12880, OGLUM11G13680, OGLUM05G05910,
OGLUM03G15540, OGLUM09G18790, OGLUM01G04450, OGLUM08G03930, OGLUM08G22500, OGLUM02G17790, OGLUM04G03850, OGLUM08G04360, OGLUM04G06370, OGLUM03G31330, OGLUM02G12010, OGLUM01G05640, OGLUM08G19300, OGLUM04G08300, OGLUM07G18480, OGLUM06G21270, OGLUM07G10630, OGLUM12G03910, OGLUM01G13670, OGLUM03G17140, OGLUM03G26780, OGLUM06G24830, OGLUM11G20720, EPlOGLuG00000002781, EPlOGLuG00000000712,
OGLUM06G05860, OGLUM05G21020, OGLUM12G13420, OGLUM03G40490, OGLUM01G31460, OGLUM06G18270, OGLUM02G07190, OGLUM02G00090, OGLUM11G08560, OGLUM11G08210, OGLUM05G21490, OGLUM08G12820, OGLUM05G02880, OGLUM01G00740, EPlOGLuG00000001294, OGLUM02G30540, OGLUM03G37760, OGLUM11G21580, OGLUM07G13860, OGLUM01G19980, OGLUM06G23630, OGLUM01G16340, OGLUM12G01980, OGLUM01G09710, OGLUM02G02110,
OGLUM08G17690, OGLUM01G00620, OGLUM09G06210, OGLUM01G19830, OGLUM01G40650, OGLUM05G20220, OGLUM03G11980, OGLUM01G48970, OGLUM10G01640, OGLUM09G07760, OGLUM02G23810, OGLUM04G12880, OGLUM12G12320, OGLUM05G25830, OGLUM02G35190, OGLUM07G05420, OGLUM04G17060, OGLUM04G24810, OGLUM11G01950, OGLUM03G17780, OGLUM12G20880, OGLUM04G15540, OGLUM10G00540, OGLUM06G22060, OGLUM08G17540,
OGLUM08G16820, OGLUM11G02290, OGLUM11G14990, OGLUM06G15590, OGLUM05G22220, OGLUM09G14880, OGLUM05G12780, EPlOGLuG00000000270, OGLUM03G11200, OGLUM02G02600, OGLUM02G07730, OGLUM06G01910, OGLUM10G02110, OGLUM10G07810, OGLUM02G09400, OGLUM08G15420, OGLUM02G38210, OGLUM02G35920, OGLUM11G01620, OGLUM01G28880, OGLUM05G00490, OGLUM02G19450, OGLUM07G09660, OGLUM07G01200, OGLUM07G06620,
OGLUM10G04230, OGLUM01G42870, OGLUM11G21510, OGLUM11G18140, OGLUM02G33260, OGLUM03G32880, OGLUM02G24640, OGLUM01G35190, OGLUM01G38950, OGLUM03G16090, OGLUM03G20840, OGLUM05G10780, OGLUM01G34060, OGLUM06G29650, OGLUM07G06860, OGLUM11G01120, OGLUM06G14920, OGLUM02G21770, OGLUM07G06880, OGLUM01G20360, OGLUM02G00630, OGLUM09G19760, OGLUM01G17350, OGLUM09G15970, OGLUM07G14170,
OGLUM03G38130, OGLUM11G16840, OGLUM03G27050, OGLUM01G10550, OGLUM09G02780, OGLUM11G22620, OGLUM05G24160, OGLUM08G16430, OGLUM06G15180, OGLUM01G20820, OGLUM06G23920, OGLUM12G11620, OGLUM11G01770, OGLUM05G14860, OGLUM03G05510, OGLUM10G14890, OGLUM05G20190, OGLUM05G23570, OGLUM06G09990, OGLUM01G02410, OGLUM11G00380, OGLUM01G02050, OGLUM12G06540, OGLUM01G40610, OGLUM03G35850,
OGLUM01G48190, OGLUM09G03560, OGLUM05G05060, OGLUM07G14150, OGLUM07G04350, OGLUM02G26590, OGLUM02G23090, OGLUM01G08960, OGLUM09G16240, OGLUM07G18550, OGLUM09G07820, OGLUM05G05110, OGLUM07G23960, OGLUM10G13170, OGLUM05G18880, OGLUM01G12910, OGLUM04G29610, OGLUM03G22310, OGLUM02G28880, OGLUM01G34610, OGLUM07G13130, OGLUM03G39590, OGLUM03G19420, OGLUM05G26960, OGLUM04G28020,
OGLUM07G03560, OGLUM06G23250, OGLUM08G03500, OGLUM07G19100, OGLUM10G18370, OGLUM02G23050, OGLUM02G37670, OGLUM03G03230, OGLUM03G21950, OGLUM03G36350, OGLUM10G00210, OGLUM05G28460, OGLUM07G20890, OGLUM09G09270, OGLUM12G08380, OGLUM03G36500, OGLUM10G12810, OGLUM12G10010, OGLUM01G28610, OGLUM11G01060, OGLUM11G02920, OGLUM06G22620, OGLUM05G18930, OGLUM01G33860, OGLUM01G43910,
OGLUM11G10590, OGLUM11G17770, OGLUM05G20360, OGLUM03G34340, OGLUM03G38400, OGLUM05G28300, OGLUM02G05160, OGLUM10G15580, OGLUM03G06050, OGLUM01G50020, OGLUM07G06540, OGLUM05G25490, OGLUM12G02880, OGLUM04G00790, OGLUM01G37080, OGLUM04G09370, OGLUM08G24200, OGLUM02G15110, OGLUM02G14990, OGLUM06G18250, OGLUM05G01880, OGLUM01G45050, OGLUM04G11360, OGLUM02G30650, OGLUM02G28610,
OGLUM01G02470, OGLUM02G28860, OGLUM12G00620, OGLUM06G08110, OGLUM07G02890, OGLUM07G12910, OGLUM08G13460, OGLUM03G01000, OGLUM06G09510, OGLUM05G03490, OGLUM04G30510, OGLUM04G07410, OGLUM03G06000, OGLUM06G20420, OGLUM06G16840, OGLUM06G18290, OGLUM05G12510, OGLUM08G03630, OGLUM01G30570, OGLUM01G14900, OGLUM04G17230, OGLUM05G24010, OGLUM06G02400, EPlOGLuG00000002326, OGLUM08G02790,
OGLUM11G10480, OGLUM03G16460, OGLUM03G11690, OGLUM02G39130, OGLUM01G13890, OGLUM07G22780, OGLUM01G13860, OGLUM10G13110, OGLUM04G28950, OGLUM05G15990, OGLUM03G00910, OGLUM01G21760, OGLUM07G06740, OGLUM05G17470, OGLUM01G36300, OGLUM07G00530, OGLUM10G10630, OGLUM12G18140, OGLUM05G02910, OGLUM07G07710, OGLUM06G27770, OGLUM02G39040, OGLUM10G02450, OGLUM02G25600, OGLUM06G25030,
OGLUM07G23820, OGLUM09G17590, OGLUM11G22910, OGLUM01G38730, OGLUM03G22170, OGLUM01G42600, OGLUM04G20970, OGLUM10G15910, OGLUM04G17970, OGLUM08G18000, OGLUM05G23180, OGLUM11G08010, OGLUM12G00240, OGLUM02G09240, OGLUM04G06510, OGLUM12G20940, OGLUM04G16390, OGLUM08G07730, OGLUM01G30180, OGLUM01G32760, OGLUM06G10580, OGLUM08G00080, OGLUM05G20430, OGLUM10G15170, OGLUM07G09350,
OGLUM02G24910, OGLUM04G28090, OGLUM02G06980, OGLUM12G08440, OGLUM11G17430, OGLUM03G12450, OGLUM01G05160, OGLUM05G06570, OGLUM08G21100, OGLUM05G21720, OGLUM05G23760, OGLUM12G17960, OGLUM06G07230, OGLUM07G11510, OGLUM09G17750, OGLUM11G00840, OGLUM04G18410, OGLUM04G02780, OGLUM10G19810, OGLUM09G01840, OGLUM03G37660, OGLUM05G11880, OGLUM06G23190, OGLUM05G27470, OGLUM05G24920,
OGLUM08G00140, OGLUM10G03820, OGLUM11G15760, OGLUM07G05660, OGLUM04G02550, OGLUM12G02020, OGLUM02G30160, OGLUM08G00840, OGLUM02G31220, OGLUM08G05500, OGLUM01G01420, OGLUM05G29030, OGLUM01G44550, OGLUM04G28750, OGLUM07G25090, OGLUM01G41460, OGLUM05G03280, OGLUM08G15250, OGLUM07G13120, OGLUM11G21450, OGLUM02G30600, OGLUM06G25120, OGLUM02G04860, OGLUM08G24240, OGLUM07G18350,
OGLUM05G12250, OGLUM01G09060, OGLUM12G22040, OGLUM06G16180, OGLUM03G16690, OGLUM11G22660, OGLUM10G03470, OGLUM03G23040, OGLUM01G43670, OGLUM03G35550, EPlOGLuG00000000050, OGLUM11G15740, OGLUM03G31610, OGLUM09G03690, OGLUM08G11920, OGLUM07G10270, OGLUM01G28980, OGLUM01G19520, OGLUM01G36140, OGLUM03G12480, OGLUM04G01560, OGLUM12G16360, OGLUM05G06670, OGLUM06G19130, OGLUM06G23640,
OGLUM04G30090, OGLUM04G22090, OGLUM06G15350, OGLUM01G15790, OGLUM03G20480, OGLUM04G13050, OGLUM05G17740, OGLUM03G00620, OGLUM02G11390, OGLUM01G06880, OGLUM01G13790, OGLUM07G14770, OGLUM09G18700, OGLUM04G07850, OGLUM02G36040, OGLUM12G06630, OGLUM01G13910, OGLUM06G06570, OGLUM03G37480, OGLUM02G09270, OGLUM07G02710, OGLUM05G05470, OGLUM05G02990, OGLUM07G08550, OGLUM02G09020,
OGLUM09G18030, OGLUM01G43840, OGLUM11G21240, OGLUM10G10980, OGLUM12G21790, OGLUM06G09260, OGLUM07G25310, OGLUM06G18540, OGLUM02G32240, OGLUM01G43020, OGLUM03G17400, OGLUM02G18580, OGLUM01G30030, OGLUM07G03000, OGLUM04G03000, OGLUM04G23740, OGLUM08G02770, OGLUM03G41430, OGLUM01G46290, OGLUM09G20710, OGLUM11G02740, OGLUM11G22670, OGLUM06G24260, OGLUM06G08540, OGLUM03G33310,
OGLUM01G18100, OGLUM03G36700, OGLUM09G00510, OGLUM01G14610, OGLUM08G08230, OGLUM09G00700, OGLUM03G22530, OGLUM01G37150, OGLUM12G14760, OGLUM03G24900, OGLUM01G30190, OGLUM02G08220, OGLUM09G20060, OGLUM07G09810, OGLUM02G30860, OGLUM10G00940, OGLUM01G28470, OGLUM01G50140, OGLUM02G00050, OGLUM10G01080, OGLUM11G06960, OGLUM05G21390, OGLUM09G20130, OGLUM03G06550, OGLUM11G11370,
OGLUM01G01160, OGLUM10G10680, OGLUM08G08910, OGLUM04G00640, OGLUM01G26170, OGLUM10G00100, OGLUM01G11360, OGLUM11G16290, OGLUM04G08590, OGLUM04G09260, OGLUM02G06750, OGLUM01G11330, OGLUM01G34180, OGLUM02G12570, OGLUM02G19920, OGLUM11G03610, OGLUM02G04550, OGLUM03G04760, OGLUM04G28130, OGLUM08G02260, OGLUM08G18080, OGLUM11G17830, OGLUM04G00100, OGLUM01G14190, OGLUM05G18450,
OGLUM08G20510, OGLUM11G14380, OGLUM02G34370, OGLUM03G32440, OGLUM03G00540, OGLUM09G04370, OGLUM06G24910, OGLUM10G14240, OGLUM07G10610, OGLUM12G17050, OGLUM11G07710, OGLUM05G17540, OGLUM01G17160, OGLUM04G18500, OGLUM04G18060, OGLUM01G33750, OGLUM01G46910, OGLUM02G26910, OGLUM08G23790, OGLUM07G22010, OGLUM05G14710, OGLUM07G15750, OGLUM07G12850, OGLUM06G25290, OGLUM12G17060,
OGLUM05G04680, OGLUM08G22870, OGLUM06G24570, OGLUM05G22560, OGLUM04G23500, OGLUM12G08620, OGLUM01G04180, OGLUM09G18760, OGLUM03G24090, OGLUM06G22790, OGLUM06G11890, OGLUM04G24960, OGLUM03G24880, OGLUM08G20860, OGLUM11G01480, OGLUM09G07670, OGLUM02G12300, OGLUM01G22730, OGLUM08G23120, OGLUM04G00530, OGLUM08G04570, OGLUM02G04330, OGLUM08G00150, OGLUM07G25340, EPlOGLuG00000000240,
OGLUM03G31790, OGLUM02G29510, OGLUM10G13580, OGLUM04G00550, OGLUM04G23480, OGLUM02G29060, OGLUM08G04150, OGLUM11G19060, OGLUM05G18460, OGLUM08G17320, OGLUM06G12360, OGLUM12G21150, OGLUM01G36600, OGLUM03G33440, OGLUM05G25580, OGLUM04G12300, OGLUM04G16630, OGLUM01G16080, EPlOGLuG00000000546, OGLUM09G15930, OGLUM03G38340, OGLUM09G05800, OGLUM11G07940, OGLUM03G20620, OGLUM09G20020,
OGLUM11G12570, OGLUM06G15430, OGLUM06G20130, OGLUM08G22370, OGLUM03G21740, OGLUM12G17120, OGLUM10G18040, OGLUM08G06710, OGLUM11G04280, OGLUM12G07270, OGLUM05G05790, OGLUM10G08450, OGLUM03G05080, OGLUM09G17120, OGLUM02G13630, OGLUM03G18300, OGLUM07G15560, OGLUM09G06780, OGLUM01G40870, OGLUM12G06690, OGLUM04G05310, OGLUM04G30220, OGLUM03G08530, OGLUM11G04000, OGLUM02G03930,
OGLUM07G15440, OGLUM02G00650, OGLUM02G37550, OGLUM10G12490, OGLUM11G03460, OGLUM02G31050, OGLUM08G09070, OGLUM02G02620, OGLUM03G35490, OGLUM09G08060, OGLUM03G37320, EPlOGLuG00000001193, OGLUM02G09710, OGLUM02G32810, OGLUM03G27960, OGLUM10G14940, OGLUM02G37900, OGLUM03G39000, OGLUM12G04950, OGLUM01G05020, OGLUM11G05850, OGLUM04G14840, OGLUM07G20340, OGLUM10G01090, OGLUM02G31460,
OGLUM05G03500, OGLUM01G11010, OGLUM06G06950, OGLUM01G48990, OGLUM02G25030, OGLUM01G41760, OGLUM02G36680, OGLUM01G11310, OGLUM06G22600, OGLUM06G08130, OGLUM01G26860, OGLUM03G41640, OGLUM03G39340, OGLUM05G27160, OGLUM02G10630, OGLUM12G20280, OGLUM03G07720, OGLUM02G16470, OGLUM04G23350, OGLUM07G15630, OGLUM01G25160, OGLUM01G38030, OGLUM06G06920, OGLUM09G14480, OGLUM04G04240,
OGLUM02G02250, OGLUM01G14740, OGLUM12G05660, OGLUM04G16480, OGLUM01G21670, OGLUM05G07130, OGLUM03G19840, OGLUM01G15180, OGLUM02G34960, OGLUM12G12900, OGLUM06G01180, OGLUM08G03100, OGLUM06G26170, OGLUM12G17540, OGLUM08G22140, OGLUM10G18080, OGLUM04G20040, OGLUM02G18200, OGLUM10G09200, OGLUM03G41690, OGLUM03G17010, OGLUM02G11910, OGLUM09G12220, OGLUM01G35650, OGLUM07G00250,
OGLUM01G34860, EPlOGLuG00000001306, OGLUM07G13660, OGLUM08G18630, OGLUM12G07970, OGLUM01G26210, OGLUM03G26830, OGLUM02G18150, OGLUM08G15160, OGLUM03G18260, OGLUM04G29960, OGLUM12G05880, OGLUM09G12150, OGLUM10G13770, OGLUM03G39730, OGLUM04G28450, OGLUM03G36870, OGLUM06G08520, OGLUM01G33060, OGLUM03G35210, OGLUM01G12070, OGLUM03G41270, OGLUM09G10960, OGLUM03G22800, OGLUM05G04400,
OGLUM08G18960, OGLUM01G24630, OGLUM01G02960, OGLUM02G31530, OGLUM01G38110, OGLUM06G08430, OGLUM01G26740, OGLUM10G17040, OGLUM02G33770, OGLUM01G43130, OGLUM09G00470, OGLUM02G19030, EPlOGLuG00000001038, OGLUM03G34190, OGLUM04G27080, OGLUM01G35310, OGLUM03G22520, OGLUM09G10450, OGLUM10G14880, OGLUM05G24430, OGLUM10G12910, OGLUM08G24850, OGLUM07G03200, OGLUM03G04210, OGLUM05G17730,
OGLUM03G03710, OGLUM04G07150, OGLUM05G05680, OGLUM09G08700, OGLUM11G02670, OGLUM09G18950, OGLUM03G36920, OGLUM04G01190, OGLUM01G21170, OGLUM01G50200, OGLUM03G14680, OGLUM02G37890, OGLUM10G01700, OGLUM11G03190, OGLUM12G16810, OGLUM09G20050, OGLUM05G06950, OGLUM12G03040, OGLUM04G29570, OGLUM07G02270, OGLUM09G06900, OGLUM08G21780, OGLUM11G19640, OGLUM08G17750, OGLUM02G06650,
OGLUM12G20670, OGLUM01G01800, OGLUM06G29300, OGLUM02G31070, OGLUM07G23300, OGLUM08G14490, OGLUM05G17050, OGLUM02G16530, OGLUM03G14940, OGLUM01G44140, OGLUM01G27290, OGLUM06G07280, OGLUM06G08790, OGLUM08G08130, OGLUM09G00450, OGLUM07G19800, OGLUM04G11990, OGLUM02G30250, OGLUM11G03540, OGLUM06G26910, OGLUM07G09930, OGLUM12G20490, OGLUM01G37670, OGLUM01G19770, OGLUM01G27820,
OGLUM11G14900, OGLUM08G12190, OGLUM04G25630, OGLUM09G16800, OGLUM08G20620, OGLUM05G16800, OGLUM07G06240, OGLUM05G26610, OGLUM11G11650, OGLUM02G20900, OGLUM12G10430, OGLUM01G45090, OGLUM07G12920, OGLUM01G47100, OGLUM02G10060, OGLUM03G07500, OGLUM09G12430, OGLUM03G39220, OGLUM12G11510, OGLUM01G27050, OGLUM05G13760, OGLUM01G20810, OGLUM12G01250, OGLUM02G00250, OGLUM05G00220,
OGLUM10G06260, OGLUM05G27550, OGLUM06G09860, OGLUM12G13640, OGLUM11G02980, OGLUM10G12970, OGLUM10G14750, OGLUM06G01510, OGLUM01G42490, OGLUM03G30460, OGLUM02G07740, OGLUM03G03020, OGLUM07G02520, OGLUM05G00500, OGLUM02G37700, OGLUM01G42380, EPlOGLuG00000003134, OGLUM04G14400, OGLUM01G09300, OGLUM06G10100, OGLUM02G18760, OGLUM11G17860, OGLUM03G36270, OGLUM07G14060, OGLUM07G12320,
OGLUM12G07190, OGLUM05G08990, OGLUM04G07210, OGLUM02G19120, OGLUM03G13920, OGLUM04G19320, OGLUM03G04140, OGLUM10G11980, OGLUM01G19130, OGLUM06G02490, OGLUM02G13460, OGLUM04G06210, OGLUM04G10320, OGLUM01G04190, OGLUM08G17350, OGLUM08G07670, OGLUM09G10100, OGLUM03G19950, OGLUM01G16830, OGLUM04G10520, OGLUM03G08000, OGLUM01G49370, OGLUM08G12020, OGLUM01G03770, OGLUM11G01840,
OGLUM02G14950, OGLUM11G01600, OGLUM08G23220, OGLUM01G09920, OGLUM01G31290, OGLUM03G11380, OGLUM04G12220, OGLUM01G25640, OGLUM03G01200, OGLUM02G01260, OGLUM07G13670, OGLUM04G10110, OGLUM06G17370, OGLUM05G28840, OGLUM07G01450, OGLUM07G08790, OGLUM03G28880, OGLUM10G05930, OGLUM11G02880, OGLUM04G09200, OGLUM02G07390, OGLUM06G13530, OGLUM06G09140, OGLUM10G15620, OGLUM12G20000,
OGLUM01G10780, OGLUM09G17830, OGLUM01G12850, OGLUM01G37680, OGLUM08G08990, OGLUM06G28370, OGLUM08G16190, OGLUM04G20560, OGLUM09G01190, OGLUM03G05950, OGLUM09G04480, OGLUM11G12090, OGLUM07G05860, OGLUM06G03620, OGLUM01G26730, OGLUM02G36870, OGLUM01G49170, OGLUM02G02150, OGLUM01G10530, OGLUM07G14090, OGLUM07G11180, OGLUM09G14370, OGLUM09G15840, OGLUM01G10490, OGLUM03G32030,
OGLUM09G20150, OGLUM01G10540, OGLUM06G06430, OGLUM05G11100, OGLUM09G12450, OGLUM08G17340, OGLUM01G11350, OGLUM01G28390, OGLUM01G36020, OGLUM05G14440, OGLUM05G06990, OGLUM12G00750, OGLUM01G07950, OGLUM03G30590, OGLUM03G03250, OGLUM09G14680, OGLUM12G03090, OGLUM06G09450, OGLUM07G05810, OGLUM11G10750, OGLUM12G04410, OGLUM12G20080, OGLUM05G11460, OGLUM08G20850, OGLUM05G21000,
OGLUM02G20610, OGLUM07G13040, OGLUM08G09940, OGLUM03G26860, OGLUM09G13730, OGLUM06G13560, OGLUM03G00630, OGLUM05G18950, OGLUM02G09530, OGLUM01G39340, OGLUM10G07000, OGLUM03G32590, OGLUM08G14370, OGLUM06G13580, OGLUM09G00360, OGLUM03G16050, OGLUM05G02220, OGLUM09G08800, OGLUM12G08340, OGLUM10G03840, OGLUM08G22830, OGLUM05G15440, OGLUM03G25500, OGLUM05G29600, OGLUM09G05640,
OGLUM03G35930, OGLUM09G08710, OGLUM01G40810, OGLUM09G12020, OGLUM06G01670, OGLUM08G01340, OGLUM01G27870, OGLUM01G05190, OGLUM04G08250, OGLUM02G08150, OGLUM04G27250, OGLUM03G28940, OGLUM01G10000, OGLUM04G04660, OGLUM09G15190, OGLUM01G36410, OGLUM07G18820, OGLUM06G19630, OGLUM05G16930, OGLUM02G22600, OGLUM09G08880, OGLUM03G23120, OGLUM05G22580, OGLUM03G05730, OGLUM05G00170,
OGLUM01G49060, OGLUM11G18640, OGLUM09G17900, OGLUM12G05400, OGLUM08G20280, OGLUM01G00370, OGLUM06G29330, OGLUM04G06230, OGLUM02G14910, OGLUM02G31200, OGLUM09G09350, EPlOGLuG00000000632, OGLUM11G18260, OGLUM07G24790, OGLUM06G15340, OGLUM08G08340, OGLUM04G24410, OGLUM10G18540, OGLUM01G15980, OGLUM05G25110, EPlOGLuG00000000302, OGLUM09G16960, OGLUM03G02140, OGLUM03G41560, OGLUM01G24740,
OGLUM09G08190, OGLUM09G14540, OGLUM10G02260, OGLUM09G15200, OGLUM01G01930, OGLUM04G10420, OGLUM11G08090, OGLUM02G02410, OGLUM04G09640, OGLUM12G06680, OGLUM06G14760, OGLUM09G19440, OGLUM11G19650, OGLUM08G24960, OGLUM02G29950, OGLUM01G43860, OGLUM07G20520, OGLUM11G04660, OGLUM02G04470, OGLUM04G06940, OGLUM07G19020, EPlOGLuG00000000750, OGLUM04G15010, OGLUM05G12010, OGLUM06G05060,
OGLUM03G35700, OGLUM03G17800, OGLUM08G15570, OGLUM09G13570, OGLUM02G26960, OGLUM01G13580, OGLUM06G10810, OGLUM08G13330, OGLUM06G18700, OGLUM09G06940, OGLUM03G06900, OGLUM09G08640, OGLUM01G47560, OGLUM08G23490, OGLUM05G00140, OGLUM07G19740, OGLUM05G09350, OGLUM07G17580, OGLUM12G18170, OGLUM11G09720, OGLUM12G14360, OGLUM06G11380, OGLUM11G14400, OGLUM06G28850, OGLUM12G07730,
OGLUM12G05720, OGLUM12G07490, OGLUM09G03100, OGLUM01G33850, OGLUM07G00050, OGLUM01G03470, OGLUM12G07980, OGLUM10G06930, OGLUM04G09380, OGLUM01G34630, OGLUM08G12810, OGLUM03G07780, OGLUM08G19640, OGLUM07G19770, OGLUM05G23170, OGLUM12G19730, OGLUM12G12840, OGLUM11G21140, OGLUM05G27840, OGLUM03G21010, OGLUM01G43740, OGLUM03G24050, OGLUM09G17630, OGLUM05G04070, OGLUM10G09560,
OGLUM06G01410, OGLUM02G09350, OGLUM11G21100, OGLUM02G30010, OGLUM06G29720, OGLUM10G19130, OGLUM01G39150, OGLUM07G19060, OGLUM11G08980, OGLUM12G11270, OGLUM11G05570, OGLUM06G02960, OGLUM02G35550, OGLUM06G29090, OGLUM01G23920, OGLUM03G24660, OGLUM09G19170, OGLUM11G09770, OGLUM04G04900, OGLUM03G13300, OGLUM03G00350, OGLUM05G10070, OGLUM02G03320, OGLUM07G15580, OGLUM05G04090,
OGLUM11G19570, OGLUM12G05980, OGLUM08G02750, OGLUM02G01620, OGLUM05G00690, OGLUM02G28750, OGLUM05G28610, OGLUM02G28440, OGLUM05G21500, OGLUM01G46720, OGLUM12G10510, OGLUM04G00450, OGLUM06G12260, OGLUM12G13090, OGLUM04G11780, OGLUM09G13900, OGLUM02G13360, OGLUM12G03590, OGLUM01G13730, OGLUM07G07770, OGLUM03G35480, OGLUM11G04560, OGLUM09G13700, OGLUM11G06050, OGLUM02G10160,
OGLUM05G18470, OGLUM07G23260, OGLUM06G21460, OGLUM04G18350, OGLUM12G18230, OGLUM12G17430, OGLUM01G07390, OGLUM05G29090, OGLUM08G13560, OGLUM11G12220, OGLUM04G21740, OGLUM01G06840, OGLUM07G00890, OGLUM04G05410, OGLUM12G15700, OGLUM06G11610, OGLUM06G27650, OGLUM08G17980, OGLUM07G15190, OGLUM05G02830, OGLUM03G31570, OGLUM01G12790, OGLUM11G19580, EPlOGLuG00000001794, OGLUM03G05850,
OGLUM07G21160, OGLUM05G18800, OGLUM03G29590, OGLUM04G12020, OGLUM08G03270, OGLUM11G04070, EPlOGLuG00000000377, OGLUM11G02400, OGLUM02G16230, OGLUM10G16580, OGLUM04G08470, OGLUM02G02760, OGLUM02G38910, OGLUM08G03820, OGLUM04G17350, OGLUM03G17740, OGLUM07G21030, OGLUM07G15420, OGLUM10G18640, OGLUM05G28410, OGLUM07G15250, OGLUM02G31230, OGLUM04G07860, OGLUM03G04290, OGLUM04G21970,
OGLUM11G21700, OGLUM03G32860, OGLUM08G10020, OGLUM03G32690, OGLUM05G10640, OGLUM03G32400, OGLUM08G24650, OGLUM12G10100, OGLUM03G23410, OGLUM12G05250, OGLUM02G05900, OGLUM06G27150, OGLUM02G03220, OGLUM08G05890, OGLUM03G38180, OGLUM05G01290
